A KEGG organism pathway
Organism: Sorangium sp. So ce836 (Prokaryotes > Bacteria > Myxococcota > Sorangium)
The steps and any description are KEGG's general ones. This genome's genes are matched to them by orthology.
Only part of this genome's gene assignments is listed here.

Reaction sequence 1:
Step 1: UMP <=> UDP. ATP + UMP <=> ADP + UDP (R00158, EC 2.7.4.22). Catalysed by uridylate kinase: pyrH (NQZ70_08612).
Step 2: UDP <=> UTP. ATP + UDP <=> ADP + UTP (R00156, EC 2.7.4.6). Catalysed by nucleoside-diphosphate kinase: ndk (NQZ70_03753).
Step 3: UTP => CTP. ATP + UTP + Ammonia <=> ADP + Orthophosphate + CTP (R00571, EC 6.3.4.2). Catalysed by CTP synthase: pyrG_2 (NQZ70_08591). Alternatively: ATP + UTP + L-Glutamine + H2O <=> ADP + Orthophosphate + CTP + L-Glutamate (R00573, EC 6.3.4.2). Catalysed by CTP synthase: pyrG_2.
Step 4: CTP <=> CDP. ATP + CDP <=> ADP + CTP (R00570, EC 2.7.4.6). Catalysed by nucleoside-diphosphate kinase: ndk.

Reaction sequence 2 (genes listed for only part of it):
Step 1: Uracil <=> 5,6-Dihydrouracil. 5,6-Dihydrouracil + NAD+ <=> Uracil + NADH + H+ (R00977, EC 1.3.1.1). Catalysed by dihydropyrimidine dehydrogenase (NAD+) subunit PreT: gltD_2 (NQZ70_07784); dihydropyrimidine dehydrogenase (NAD+) subunit PreA: preA (NQZ70_07783).
Step 2: 5,6-Dihydrouracil <=> 3-Ureidopropionate. 5,6-Dihydrouracil + H2O <=> 3-Ureidopropionate (R02269, EC 3.5.2.2). Catalysed by dihydropyrimidinase: dht (NQZ70_07785).
Step 3: 3-Ureidopropionate => beta-Alanine. Reaction R00905.
Step 4: New starting compound: Thymine <=> (R)-5,6-Dihydrothymine. (R)-5,6-Dihydrothymine + NAD+ <=> Thymine + NADH + H+ (R11026, EC 1.3.1.1). Catalysed by dihydropyrimidine dehydrogenase (NAD+) subunit PreT: gltD_2; dihydropyrimidine dehydrogenase (NAD+) subunit PreA: preA.
Step 5: (R)-5,6-Dihydrothymine <=> (R)-3-Ureidoisobutyrate. (R)-5,6-Dihydrothymine + H2O <=> (R)-3-Ureidoisobutyrate (R03055, EC 3.5.2.2). Catalysed by dihydropyrimidinase: dht.
Step 6: (R)-3-Ureidoisobutyrate => (R)-3-Amino-2-methylpropanoate. Reaction R04666.

Reaction sequence 3:
Step 1: L-Glutamine => Carbamoyl phosphate. 2 ATP + L-Glutamine + HCO3- + H2O <=> 2 ADP + Orthophosphate + L-Glutamate + Carbamoyl phosphate (R00575, EC 6.3.5.5). Catalysed by carbamoyl-phosphate synthase large subunit: carB (NQZ70_03022); carbamoyl-phosphate synthase small subunit: carA (NQZ70_03023).
Step 2: Carbamoyl phosphate => N-Carbamoyl-L-aspartate. Carbamoyl phosphate + L-Aspartate <=> Orthophosphate + N-Carbamoyl-L-aspartate (R01397, EC 2.1.3.2). Catalysed by aspartate carbamoyltransferase catalytic subunit: pyrB (NQZ70_04781).
Step 3: N-Carbamoyl-L-aspartate <=> (S)-Dihydroorotate. (S)-Dihydroorotate + H2O <=> N-Carbamoyl-L-aspartate (R01993, EC 3.5.2.3). Catalysed by dihydroorotase: pyrC (NQZ70_05470).
Step 4: (S)-Dihydroorotate <=> Orotate. (S)-Dihydroorotate + Quinone <=> Orotate + Hydroquinone (R01868, EC 1.3.5.2). Catalysed by dihydroorotate dehydrogenase: pyrD (NQZ70_05649).
Step 5: Orotate + 5-Phospho-alpha-D-ribose 1-diphosphate <=> Orotidine 5'-phosphate. Orotidine 5'-phosphate + Diphosphate <=> Orotate + 5-Phospho-alpha-D-ribose 1-diphosphate (R01870, EC 2.4.2.10). Catalysed by orotate phosphoribosyltransferase: pyrE (NQZ70_00706).
Step 6: Orotidine 5'-phosphate => UMP. Orotidine 5'-phosphate <=> UMP + CO2 (R00965, EC 4.1.1.23). Catalysed by orotidine-5'-phosphate decarboxylase: pyrF (NQZ70_04634).

Reaction sequence 4 (genes listed for only part of it):
Step 1: UDP => dUDP. dUDP + Thioredoxin disulfide + H2O <=> Thioredoxin + UDP (R02018, EC 1.17.4.1). Catalysed by ribonucleoside-diphosphate reductase beta chain: nrdB (NQZ70_04869).
Step 2: dUDP <=> dUTP. ATP + dUDP <=> ADP + dUTP (R02331, EC 2.7.4.6). Catalysed by nucleoside-diphosphate kinase: ndk.
Step 3: dUTP => dUMP. dUTP + H2O <=> dUMP + Diphosphate (R02100, EC 3.6.1.23). Catalysed by dUTP diphosphatase: dut (NQZ70_04342).
Step 4: dUMP => dTMP. Reaction R02101 or R06613.
Step 5: dTMP => dTDP. ATP + dTMP <=> ADP + dTDP (R02094, EC 2.7.4.9). Catalysed by dTMP kinase: tmk (NQZ70_01251).
Step 6: dTDP <=> dTTP. ATP + dTDP <=> ADP + dTTP (R02093, EC 2.7.4.6). Catalysed by nucleoside-diphosphate kinase: ndk.

Reaction sequence 5:
Step 1: ADP => dADP. dADP + Thioredoxin disulfide + H2O <=> Thioredoxin + ADP (R02017, EC 1.17.4.1). Catalysed by ribonucleoside-diphosphate reductase beta chain: nrdB.
Step 2: dADP => dATP. ATP + dADP <=> ADP + dATP (R01137, EC 2.7.4.6). Catalysed by nucleoside-diphosphate kinase: ndk.
Step 3: New starting compound: GDP => dGDP. dGDP + Thioredoxin disulfide + H2O <=> GDP + Thioredoxin (R02019, EC 1.17.4.1). Catalysed by ribonucleoside-diphosphate reductase beta chain: nrdB.
Step 4: dGDP => dGTP. ATP + dGDP <=> ADP + dGTP (R01857, EC 2.7.4.6). Catalysed by nucleoside-diphosphate kinase: ndk.
Step 5: New starting compound: CDP => dCDP. dCDP + Thioredoxin disulfide + H2O <=> Thioredoxin + CDP (R02024, EC 1.17.4.1). Catalysed by ribonucleoside-diphosphate reductase beta chain: nrdB.
Step 6: dCDP <=> dCTP. ATP + dCDP <=> ADP + dCTP (R02326, EC 2.7.4.6). Catalysed by nucleoside-diphosphate kinase: ndk.
Step 7: New starting compound: UDP => dUDP. Reaction R02018 (nrdB), as in step 1 of reaction sequence 4.
Step 8: dUDP <=> dUTP. Reaction R02331 (ndk), as in step 2 of reaction sequence 4.

Further reactions:
* 3-Oxopropanoate => 3-Hydroxypropanoate. 3-Hydroxypropanoate + NADP+ <=> 3-Oxopropanoate + NADPH + H+ (R09289, EC 1.1.1.-). Catalysed by 3-hydroxypropanoate dehydrogenase: rutE_1 (NQZ70_01002), rutE_2 (NQZ70_06321); 3-hydroxy acid dehydrogenase / malonic semialdehyde reductase: ydfG (NQZ70_04907).
* Uracil => UMP. UMP + Diphosphate <=> Uracil + 5-Phospho-alpha-D-ribose 1-diphosphate (R00966, EC 2.4.2.9). Catalysed by uracil phosphoribosyltransferase: upp (NQZ70_03091); pyrimidine operon attenuation protein / uracil phosphoribosyltransferase: pyrR (NQZ70_04780).
* UMP => Uridine. UMP + H2O <=> Uridine + Orthophosphate (R00963, EC 3.1.3.5). Catalysed by 5'-nucleotidase: yhcR_2 (NQZ70_08415); 5'/3'-nucleotidase: surE (NQZ70_03788).
* Uracil <=> Pseudouridine 5'-phosphate. Uracil + D-Ribose 5-phosphate <=> Pseudouridine 5'-phosphate + H2O (R01055, EC 4.2.1.70). Catalysed by pseudouridylate synthase: psuG (NQZ70_06727).
* Uridine <=> Uracil. Uridine + Orthophosphate <=> Uracil + alpha-D-Ribose 1-phosphate (R01876, EC 2.4.2.2). Catalysed by pyrimidine-nucleoside phosphorylase: pdp (NQZ70_03059); purine/pyrimidine-nucleoside phosphorylase: ppnP (NQZ70_06119).
* dUMP => dUDP. ATP + dUMP <=> ADP + dUDP (R02098, EC 2.7.4.9). Catalysed by dTMP kinase: tmk.
* dUMP => Deoxyuridine. dUMP + H2O <=> Deoxyuridine + Orthophosphate (R02102, EC 3.1.3.5). Catalysed by 5'-nucleotidase: yhcR_2; 5'/3'-nucleotidase: surE.
* Deoxyuridine <=> Uracil. Deoxyuridine + Orthophosphate <=> Uracil + 2-Deoxy-D-ribose 1-phosphate (R02484, EC 2.4.2.2). Catalysed by pyrimidine-nucleoside phosphorylase: pdp.
* dTMP => Thymidine. dTMP + H2O <=> Thymidine + Orthophosphate (R01569, EC 3.1.3.5). Catalysed by 5'-nucleotidase: yhcR_2; 5'/3'-nucleotidase: surE.
* Thymidine <=> Thymine + 2-Deoxy-D-ribose 1-phosphate. Thymidine + Orthophosphate <=> Thymine + 2-Deoxy-D-ribose 1-phosphate (R01570, EC 2.4.2.2). Catalysed by pyrimidine-nucleoside phosphorylase: pdp; purine/pyrimidine-nucleoside phosphorylase: ppnP.
* dTTP => dTMP. dTTP + H2O <=> dTMP + Diphosphate (R11323, EC 3.6.1.9, 3.6.1.-). Catalysed by nucleoside triphosphate diphosphatase: mazG (NQZ70_06077); nucleoside triphosphate pyrophosphatase: yhdE (NQZ70_07392).
* UTP => UMP. UTP + H2O <=> UMP + Diphosphate (R00662, EC 3.6.1.9, 3.6.1.-). Catalysed by nucleoside triphosphate diphosphatase: mazG; nucleoside triphosphate pyrophosphatase: yhdE.
* CTP => CMP. CTP + H2O <=> CMP + Diphosphate (R00515, EC 3.6.1.9, 3.6.1.-). Catalysed by nucleoside triphosphate diphosphatase: mazG; nucleoside triphosphate pyrophosphatase: yhdE.
* Cytosine <=> Cytidine. Cytidine + Orthophosphate <=> Cytosine + alpha-D-Ribose 1-phosphate (R02296, EC 2.4.2.2). Catalysed by pyrimidine-nucleoside phosphorylase: pdp; purine/pyrimidine-nucleoside phosphorylase: ppnP.
* CMP => Cytidine. CMP + H2O <=> Cytidine + Orthophosphate (R00511, EC 3.1.3.5). Catalysed by 5'-nucleotidase: yhcR_2; 5'/3'-nucleotidase: surE.
* CMP <=> CDP. ATP + CMP <=> ADP + CDP (R00512, EC 2.7.4.25). Catalysed by CMP/dCMP kinase: cmk (NQZ70_08226).
* dCMP => Deoxycytidine. dCMP + H2O <=> Deoxycytidine + Orthophosphate (R01664, EC 3.1.3.5). Catalysed by 5'-nucleotidase: yhcR_2; 5'/3'-nucleotidase: surE.
* dCMP <=> dCDP. ATP + dCMP <=> ADP + dCDP (R01665, EC 2.7.4.25). Catalysed by CMP/dCMP kinase: cmk.
* 2'-Deoxy-5-hydroxymethylcytidine-5'-diphosphate => 2'-Deoxy-5-hydroxymethylcytidine-5'-triphosphate. 2'-Deoxy-5-hydroxymethylcytidine-5'-diphosphate + ATP <=> 2'-Deoxy-5-hydroxymethylcytidine-5'-triphosphate + ADP (R00139, EC 2.7.4.6). Catalysed by nucleoside-diphosphate kinase: ndk.
* Deoxycytidine => Deoxyuridine. Deoxycytidine + H2O <=> Deoxyuridine + Ammonia (R02485, EC 3.5.4.5). Catalysed by cytidine deaminase: cdd (NQZ70_07296).
* Cytidine => Uridine. Cytidine + H2O <=> Uridine + Ammonia (R01878, EC 3.5.4.5). Catalysed by cytidine deaminase: cdd.
* 2',3'-Cyclic UMP => 3'-UMP. 2',3'-Cyclic UMP + H2O <=> 3'-UMP (R03538, EC 3.1.4.16). Catalysed by 2',3'-cyclic-nucleotide 2'-phosphodiesterase / 3'-nucleotidase: cpdB (NQZ70_06231).
* 3'-UMP => Uridine. 3'-UMP + H2O <=> Uridine + Orthophosphate (R01877, EC 3.1.3.6). Catalysed by 2',3'-cyclic-nucleotide 2'-phosphodiesterase / 3'-nucleotidase: cpdB; 5'/3'-nucleotidase: surE.
* 2',3'-Cyclic CMP => 3'-CMP. 2',3'-Cyclic CMP + H2O <=> 3'-CMP (R03929, EC 3.1.4.16). Catalysed by 2',3'-cyclic-nucleotide 2'-phosphodiesterase / 3'-nucleotidase: cpdB.
* 3'-CMP => Cytidine. 3'-CMP + H2O <=> Cytidine + Orthophosphate (R02370, EC 3.1.3.6). Catalysed by 2',3'-cyclic-nucleotide 2'-phosphodiesterase / 3'-nucleotidase: cpdB; 5'/3'-nucleotidase: surE.

The pathway described above: Pyrimidine metabolism - Sorangium sp. So ce836
KEGG pathway sorg00240
Class: Metabolism > Nucleotide metabolism

Modules complete in this genome:
* Pyrimidine degradation, uracil => beta-alanine, thymine => 3-aminoisobutanoate (M00046)
* Pyrimidine ribonucleotide biosynthesis, UMP => UDP/UTP,CDP/CTP (M00052)
